EMBL GEMs Actinomadura meyerae DSM 44715: Valine, leucine, and isoleucine metabolism
Organism: Actinomadura meyerae DSM 44715
19 reactions and 22 genes.
The model file names no subsystems; reactions are grouped by the subsystem or pathway that their identifiers have in BiGG, VMH, KEGG or MetaCyc, so a group may be only a fragment of its pathway.

reaction | equation | compartment | EC | gene rule | PMID
3-hydroxyisobutyryl-CoA hydrolase | H2O + (S)-3-Hydroxyisobutyryl-CoA -> CoA + H+ + 3-Hydroxy-2-methylpropanoate | cytosol | 3.1.2.4 | - | -
3-hydroxyisobutyrate dehydrogenase | NAD+ + 3-Hydroxy-2-methylpropanoate -> H+ + NADH + (S)-Methylmalonate semialdehyde | cytosol | 1.1.1.35 | WP_089324795.1 | -
Acetolactate synthase | H+ + 2 Pyruvate -> (S)-2-Acetolactate + CO2 | cytosol | 2.2.1.6 | WP_089325284.1 or (WP_089324849.1 and WP_089324850.1) or (WP_089324849.1 and WP_089325455.1) | -
Acyl CoA dehydrogenase  isobutyryl CoA | O2 + 2 Isobutyryl-CoA -> 2 H2O + 2 2-Methylprop-2-enoyl-CoA | cytosol | 1.3.99.2 | WP_089328469.1 or WP_089329589.1 | -
Dihydroxy-acid dehydratase (2,3-dihydroxy-3-methylbutanoate) | (R)-2,3-Dihydroxy-3-methylbutanoate -> 3-Methyl-2-oxobutanoate + H2O | cytosol | 4.2.1.9 | WP_089329365.1 or WP_089330265.1 | -
2-isopropylmalate synthase | 3-Methyl-2-oxobutanoate + Acetyl-CoA + H2O -> 3-Carboxy-3-hydroxy-4-methylpentanoate + CoA + H+ | cytosol | 2.3.3.13 | WP_089323847.1 or WP_089324838.1 or WP_089329613.1 | -
2-isopropylmalate hydratase | 2-Isopropylmaleate + H2O <-> 3-Carboxy-3-hydroxy-4-methylpentanoate | cytosol | 4.2.1.33 | WP_089324802.1 and WP_089324803.1 | -
Valine dehydrogenase | H2O + NAD+ + L-Valine <-> 3-Methyl-2-oxobutanoate + H+ + NADH + Ammonium | cytosol | 1.4.1.23, 1.4.1.9 | WP_089328939.1 | -
Valine transaminase | 2-Oxoglutarate + L-Valine <-> 3-Methyl-2-oxobutanoate + L-Glutamate | cytosol | 2.6.1.6 | WP_089324839.1 or WP_089328320.1 | -
Isoleucine transaminase | 2-Oxoglutarate + L-Isoleucine <-> (S)-3-Methyl-2-oxopentanoate + L-Glutamate | cytosol | 2.6.1.42 | WP_089324839.1 or WP_089328320.1 | -
Leucine transaminase | 2-Oxoglutarate + L-Leucine <-> 4-Methyl-2-oxopentanoate + L-Glutamate | cytosol | 2.6.1.67 | WP_089324839.1 or WP_089328320.1 | -
L leucine dehydrogenase | H2O + L-Leucine + NAD+ <-> 4-Methyl-2-oxopentanoate + H+ + NADH + Ammonium | cytosol | 1.4.1.9 | WP_089328939.1 | -
3-isopropylmalate dehydrogenase | 3-Carboxy-2-hydroxy-4-methylpentanoate + NAD+ -> 3-Carboxy-4-methyl-2-oxopentanoate + H+ + NADH | cytosol | 1.1.1.85 | WP_089324840.1 | -
2-Oxo-4-methyl-3-carboxypentanoate decarboxylation | 3-Carboxy-4-methyl-2-oxopentanoate + H+ -> 4-Methyl-2-oxopentanoate + CO2 | cytosol | 1.1.1.85 | none (spontaneous) | -
3-isopropylmalate dehydratase | 3-Carboxy-2-hydroxy-4-methylpentanoate <-> 2-Isopropylmaleate + H2O | cytosol | 4.2.1.33 | WP_089324802.1 and WP_089324803.1 | -
L-threonine deaminase | L-Threonine -> 2-Oxobutanoate + Ammonium | cytosol | 4.3.1.19 | WP_089324575.1 or WP_089325565.1 or WP_089326059.1 | -
2-aceto-2-hydroxybutanoate synthase | 2-Oxobutanoate + H+ + Pyruvate -> (S)-2-Aceto-2-hydroxybutanoate + CO2 | cytosol | 2.2.1.6 | - | -
Ketol-acid reductoisomerase (2-Acetolactate) | (S)-2-Aceto-2-hydroxybutanoate + H+ + NADPH <-> (R)-2,3-Dihydroxy-3-methylpentanoate + NADP+ | cytosol | 1.1.1.86 | WP_089324848.1 | -
Dihydroxy-acid dehydratase (2,3-dihydroxy-3-methylpentanoate) | (R)-2,3-Dihydroxy-3-methylpentanoate -> (S)-3-Methyl-2-oxopentanoate + H2O | cytosol | 4.2.1.9 | WP_089329365.1 or WP_089330265.1 | -

Genes: WP_089325284.1, WP_089324849.1, WP_089324850.1, WP_089325455.1, WP_089328469.1, WP_089329589.1, WP_089329365.1, WP_089330265.1, WP_089324795.1, WP_089324839.1, WP_089328320.1, WP_089324840.1, WP_089324802.1, WP_089324803.1, WP_089323847.1, WP_089324838.1, WP_089329613.1, WP_089324848.1, WP_089328939.1, WP_089324575.1, WP_089325565.1, WP_089326059.1